Aromatic Compounds Degradation, B Ketoadipate pathway in Tangfeifania diversioriginum DSM 27063
Subsystem of EMBL GEMs Tangfeifania diversioriginum DSM 27063, a genome-scale metabolic model of Tangfeifania diversioriginum DSM 27063. It holds 5 reactions and 1 gene.
The model file names no subsystems; reactions are grouped by the subsystem or pathway that their identifiers have in BiGG, VMH, KEGG or MetaCyc, so a group may be only a fragment of its pathway.

1. Dehydroshikimate dehydratase, EC 4.2.1.118
   3-Dehydroshikimate -> H2O + 3,4-Dihydroxybenzoate  (cytosol)

2. Protocatechuate 3 4 dioxygenase, EC 1.13.11.3
   O2 + 3,4-Dihydroxybenzoate -> 2 H+ + Cis,cis-Butadiene-1,2,4-tricarboxylate  (cytosol)

3. MUCCY kt, EC 5.5.1.2
   H+ + Cis,cis-Butadiene-1,2,4-tricarboxylate -> 4-Carboxymuconolactone  (cytosol)

4. 4CMLCL kt, EC 4.1.1.44
   H+ + 4-Carboxymuconolactone -> CO2 + 5-Oxo-4,5-dihydrofuran-2-acetate  (cytosol)

5. 3-oxoadipate enol-lactone hydrolase, EC 3.1.1.24
   H2O + 5-Oxo-4,5-dihydrofuran-2-acetate -> H+ + 3-Oxoadipate  (cytosol)
   Genes: WP_073171026.1